Clusters of the STRING functional association network
Organism: Leptospira interrogans serovar Lai str. 56601

Mixed, incl. Cation transmembrane transporter activity, and Winged helix-like DNA-binding domain superfamily: arsC, frnE, LA_0248, LA_0249, LA_0250, LA_0268, trkG, LA_0588, LA_0589, LA_0590, LA_0591, LA_0592, copZ, zntA, uspA, LA_1213, czcD, mgtE, LA_2219, LA_2227a, LA_2227, LA_2228, LA_2230, rpoD, fur-2, LA_2891, LA_3907, norM, LA_3969, LA_3970, trkG-2, LA_3972, czcD-2, LA_4137, LA_4140, ada, fepB, LA_4293, sixA, kefB-2, LA_4297, LA_4300, kefB-3, LB_105, LB_107, LB_109, LB_181, LB_182, fur-4
Mixed, incl. Winged helix-like DNA-binding domain superfamily, and TRAM domain: arsC, frnE, LA_0248, LA_0249, LA_0250, LA_0268, uspA, LA_1213, LA_2227a, LA_2227, LA_2228, LA_2230, rpoD, fur-2, LA_2891, LA_3907, LA_4137, LA_4140, ada, LB_105, LB_107, LB_109, LB_181, LB_182, fur-4
Mostly uncharacterized, incl. Ferric-uptake regulator, and Citrate transporter: arsC, frnE, uspA, LA_1213, fur-2, LA_2891, LA_3907, LA_4137, LA_4140, ada, LB_105, LB_107, LB_109, LB_181, LB_182, fur-4
Mixed, incl. DSBA-like thioredoxin domain, and Flavoprotein-like superfamily: arsC, frnE, uspA, LA_1213, LA_3907, LA_4137, LA_4140, ada
Ferric-uptake regulator, and Citrate transporter: fur-2, LA_2891, LB_181, LB_182, fur-4
Mixed, incl. TRAM domain, and CarD-like/TRCF domain: LA_0248, LA_0249, LA_0250, LA_2227a, LA_2227, LA_2228, LA_2230, rpoD
Mixed, incl. Cation transmembrane transporter activity, and Protein of unknown function DUF1563: trkG, LA_0588, LA_0589, LA_0590, LA_0591, LA_0592, copZ, zntA, czcD, mgtE, LA_2219, norM, LA_3969, LA_3970, trkG-2, LA_3972, czcD-2, fepB, LA_4293, sixA, kefB-2, LA_4297, LA_4300, kefB-3
Mixed, incl. Cation efflux family, and Heavy-metal-associated domain: LA_0588, LA_0589, LA_0590, LA_0591, LA_0592, copZ, zntA, czcD, mgtE, LA_2219, norM, czcD-2
Heavy-metal-associated domain, and MatE: LA_0592, copZ, zntA, norM, czcD-2
Mixed, incl. Potassium ion transport, and TrkA-N domain: trkG, LA_3969, LA_3970, trkG-2, LA_3972, fepB, LA_4293, sixA, kefB-2, LA_4297, LA_4300, kefB-3
Mixed, incl. TrkA-N domain, and Cation transporter: trkG, LA_4293, sixA, kefB-2, LA_4297, LA_4300, kefB-3
Mixed, incl. Small ribosomal subunit rRNA binding, and Zinc-binding ribosomal protein: rplU, rpmA, rpmI, rplT, rpmF, rpsF, rpsR, rplI, rpmB, rpsT, rpmG
Potassium ion transport, and Adenosine deaminase: LA_3969, LA_3970, trkG-2, LA_3972, fepB
Mixed, incl. L28p-like, and Zinc-binding ribosomal protein: rplU, rpmA, rpmB, rpsT, rpmG
Mixed, incl. Envelope, and Alpha/Beta hydrolase fold: LA_0043, LA_0063, LA_0064, LA_0221, LA_0357, LA_0378, LA_0425, LA_0505, LA_0543, LA_0568, LA_0709, LA_0872, LA_0985, LA_0991, LA_1030, LA_1052, LA_1062, LA_1375, LA_1499, LA_1501, LA_1510, LA_1765, LA_1861, LA_1919, LA_1936, LA_1968, LA_2251, LA_2459, LA_2505, LA_2711, LA_2737, LA_2746, LA_2811, LA_2859, LA_2958, LA_3064, LA_3079, lipL71, LA_3501, LA_3547, LA_3641, LA_3675, LA_3720, LA_3731, LA_3733, LA_3734, LA_3825, LA_3838, LA_3881, LA_4004, LA_4046, LA_4226, LB_030, LB_047, LB_242, LB_244, LB_248
Mostly uncharacterized, incl. Cell envelope, and Bacterial Ig-like domain: LA_0043, LA_0221, LA_0357, LA_0378, LA_0505, LA_0543, LA_0568, LA_0709, LA_0872, LA_0985, LA_0991, LA_1030, LA_1052, LA_1062, LA_1375, LA_1499, LA_1501, LA_1765, LA_1861, LA_1919, LA_1936, LA_2251, LA_2459, LA_2505, LA_2711, LA_2737, LA_2746, LA_2811, LA_2859, LA_2958, LA_3064, LA_3079, lipL71, LA_3501, LA_3547, LA_3641, LA_3720, LA_3731, LA_3733, LA_3734, LA_3825, LA_3838, LA_3881, LA_4004, LA_4046, LB_030, LB_047, LB_242, LB_244, LB_248
Mostly uncharacterized, incl. Tetratricopeptide repeats, and GPI inositol-deacylase PGAP1-like: LA_0043, LA_0221, LA_0378, LA_0543, LA_0568, LA_0709, LA_0872, LA_0985, LA_0991, LA_1030, LA_1052, LA_1062, LA_1499, LA_1765, LA_1861, LA_1919, LA_2251, LA_2459, LA_2505, LA_2711, LA_2737, LA_2811, LA_2859, LA_2958, LA_3064, LA_3079, lipL71, LA_3501, LA_3641, LA_3720, LA_3733, LA_3734, LA_3825, LA_3838, LA_4004, LA_4046, LB_030, LB_047, LB_248
Mostly uncharacterized, incl. GPI inositol-deacylase PGAP1-like, and Bacterial Ig-like domain: LA_0043, LA_0221, LA_0378, LA_0543, LA_0568, LA_0709, LA_0985, LA_0991, LA_1030, LA_1499, LA_1765, LA_1861, LA_1919, LA_2251, LA_2459, LA_2505, LA_2711, LA_2737, LA_2811, LA_2859, LA_2958, LA_3064, LA_3079, LA_3501, LA_3641, LA_3720, LA_3733, LA_3734, LA_3838, LA_4046, LB_030, LB_047, LB_248
Mostly uncharacterized, incl. GPI inositol-deacylase PGAP1-like, and WD40/YVTN repeat-like-containing domain superfamily: LA_0043, LA_0378, LA_0543, LA_0568, LA_0709, LA_1030, LA_1765, LA_1861, LA_2251, LA_2459, LA_2505, LA_2711, LA_2737, LA_2811, LA_2958, LA_3064, LA_3079, LA_3501, LA_3641, LA_3720, LA_3733, LA_3734, LA_3838, LA_4046, LB_030, LB_248
Mixed, incl. GPI inositol-deacylase PGAP1-like, and Tetratricopeptide repeats: LA_0043, LA_0378, LA_0568, LA_0709, LA_1030, LA_1765, LA_1861, LA_2251, LA_2459, LA_2505, LA_2711, LA_2737, LA_2811, LA_2958, LA_3064, LA_3501, LA_3641, LA_3733, LA_3734, LB_030, LB_248
Mixed, incl. Tetratricopeptide repeats, and Lipid transport: LA_0043, LA_0378, LA_0568, LA_0709, LA_1030, LA_1765, LA_1861, LA_2251, LA_2459, LA_2711, LA_3501, LA_3641, LA_3733, LA_3734, LB_030, LB_248
Mixed, incl. YD repeat, and Putative large structural protein: LA_0709, LA_1030, LA_1765, LA_1861, LA_2711, LB_030
Mixed, incl. Sel1-like repeat, and Curli production assembly/transport component CsgG: LA_0043, LA_0378, LA_0568, LA_2459, LA_3733, LA_3734, LB_248
Mixed, incl. Chitobiase/beta-hexosaminidase C-terminal domain, and Alginate export: LA_1375, LA_1936, LA_2746, LA_3547, LA_3731
Mostly uncharacterized, incl. Cell envelope, and 6-hydroxymethylpterin diphosphokinase MptE-like: LA_0070, LA_0136, LA_0138, LA_0153, LA_0365, LA_0444, LA_0546, spsF, LA_0674, LA_0675, LA_0706, LA_0912, LA_0913, LA_0957, LA_1046, LA_1159, LA_1161, LA_1295, LA_1307, LA_1356, LA_1357, LA_1740, LA_1741, LA_1916, LA_1949, LA_2083, LA_2171, LA_2196, LA_2297, LA_2352, LA_2510, LA_2676, LA_2800, LA_2872, LA_2953, LA_3075, LA_3614, LA_3697, LA_3778, LA_3861, LA_3993, paaI, LA_4240, LB_127, LB_167, LB_216, LB_218
Mixed, incl. Cell outer membrane, and Bacterial Ig-like domain 2: LA_0070, LA_0153, LA_0706, LA_0957, LA_1046, LA_1159, LA_1161, LA_1295, LA_1356, LA_1357, LA_1740, LA_1741, LA_2171, LA_2196, LA_2297, LA_2352, LA_2510, LA_2676, LA_2800, LA_2872, LA_2953, LA_3075, LA_3778, LA_3861, LA_3993, paaI, LA_4240, LB_216, LB_218
Mixed, incl. Bacterial Ig-like domain 2, and Cell outer membrane: LA_0070, LA_0153, LA_0706, LA_0957, LA_1046, LA_1161, LA_1295, LA_1356, LA_1357, LA_2171, LA_2196, LA_2352, LA_2510, LA_2800, LA_2872, LA_2953, LA_3075, LA_3778, LA_3861, LB_216, LB_218
Mixed, incl. Bacterial Ig-like domain 2, and Lipid transport: LA_0070, LA_0153, LA_0957, LA_1046, LA_1161, LA_1295, LA_2171, LA_2196, LA_2352, LA_2510, LA_2800, LA_2872, LA_2953, LA_3075, LA_3778, LA_3861
Mixed, incl. Lipid transport, and Bacterial Ig-like domain 2: LA_0957, LA_1161, LA_2171, LA_2196, LA_2352, LA_2510, LA_2800, LA_2872, LA_2953, LA_3778
Mixed, incl. Bacterial Ig-like domain 2, and Lipopolysaccharide transport: LA_0957, LA_2196, LA_2352, LA_2510, LA_3778
Mixed, incl. Bacterial Ig-like domain 2, and ATPase, dynein-related, AAA domain: LA_0070, LA_0153, LA_1046, LA_1295, LA_3075, LA_3861
Mixed, incl. Biotin synthase activity, and Thioesterase domain: LA_1159, LA_2297, LA_2676, paaI, LA_4240
Mixed, incl. 6-hydroxymethylpterin diphosphokinase MptE-like, and TPR repeat: LA_0136, LA_0138, LA_0365, LA_0546, spsF, LA_0674, LA_0675, LA_0912, LA_0913, LA_1307, LA_1916, LA_1949, LA_3614, LA_3697, LB_167
Mixed, incl. PPIC-type PPIASE domain, and 4Fe4S-binding SPASM domain: LA_0365, LA_0546, spsF, LA_0674, LA_0675, LA_1307, LA_3614
Mixed, incl. Immunoglobulin E-set, and Von Willebrand factor A-like domain superfamily: LA_0136, LA_0138, LA_0912, LA_0913, LA_1916
Cell projection organization, and RNA polymerase sigma-70 like: LA_0261, LA_0263, LA_0264, LA_0265, LA_0266
Protein of unknown function , and tRNA synthetases class I (W and Y): LA_1908, tyrS, LA_2238, LA_3688, LA_3690
Mixed, incl. 4Fe-4S ferredoxin, iron-sulphur binding, conserved site, and Protein serine/threonine kinase activity: LA_0627, LA_0629, LA_0630, LA_0631, LA_0635
Tetratricopeptide repeats: LA_0351, pilF-2, LA_3594, LA_3611, LA_3876
Mixed, incl. PPIC-type PPIASE domain, and Polymerase/histidinol phosphatase-like: LA_0569, LA_0570, LA_0571, LA_0572, LA_3499
